Pathway: Selenocompound metabolism - Cellulosimicrobium cellulans
KEGG pathway cceu00450
Organism: Cellulosimicrobium cellulans (Prokaryotes > Bacteria > Actinomycetota > Cellulosimicrobium)
Derived from the reference map by orthology, which does not show that the pathway is active here.
Class: Metabolism > Metabolism of other amino acids

## Reactions
L-Selenocysteine => L-Alanine + Hydrogen selenide. L-Selenocysteine + Reduced acceptor <=> Hydrogen selenide + L-Alanine + Acceptor (R03599, EC 4.4.1.16). Catalysed by cysteine desulfurase / selenocysteine lyase: CBR64_17345.
Selenate => Adenylyl selenate. ATP + Selenate <=> Diphosphate + Adenylyl selenate (R04929, EC 2.7.7.4). Catalysed by sulfate adenylyltransferase subunit 1: CBR64_13970; sulfate adenylyltransferase subunit 2: CBR64_13975.
L-Selenocysteine => L-Selenocystathionine. O-Phosphorylhomoserine + L-Selenocysteine <=> L-Selenocystathionine + Orthophosphate (R04944, EC 2.5.1.48). Catalysed by cystathionine gamma-synthase: CBR64_00935, CBR64_02805.
L-Selenocystathionine => Selenohomocysteine. L-Selenocystathionine + H2O <=> Selenohomocysteine + Ammonia + Pyruvate (R04941, EC 4.4.1.13). Catalysed by cysteine-S-conjugate beta-lyase: CBR64_09160.
Selenohomocysteine => L-Selenomethionine. Selenohomocysteine + 5-Methyltetrahydropteroyltri-L-glutamate <=> L-Selenomethionine + Tetrahydropteroyltri-L-glutamate (R09365, EC 2.1.1.13, 2.1.1.14). Catalysed by 5-methyltetrahydrofolate--homocysteine methyltransferase: CBR64_20040; 5-methyltetrahydropteroyltriglutamate--homocysteine methyltransferase: CBR64_07075.
L-Selenomethionine => Selenomethionyl-tRNA(Met). ATP + L-Selenomethionine + tRNA(Met) <=> AMP + Diphosphate + Selenomethionyl-tRNA(Met) (R04773, EC 6.1.1.10). Catalysed by methionyl-tRNA synthetase: CBR64_03410.
L-Selenocysteine => L-Selenocystathionine. O-Succinyl-L-homoserine + L-Selenocysteine <=> L-Selenocystathionine + Succinate (R04946, EC 2.5.1.48). Catalysed by cystathionine gamma-synthase: CBR64_00935, CBR64_02805.
Selenite => Hydrogen selenide. Hydrogen selenide + 3 NADP+ + 3 H2O <=> Selenite + 3 NADPH + 5 H+ (R03596, EC 1.8.1.9). Catalysed by thioredoxin reductase (NADPH): CBR64_18705, CBR64_07585.
Methylselenic acid => Methaneselenol. 2 NADPH + 2 H+ + Methylselenic acid <=> 2 NADP+ + 2 H2O + Methaneselenol (R09372, EC 1.8.1.9). Catalysed by thioredoxin reductase (NADPH): CBR64_18705, CBR64_07585.
